Menaquinone biosynthesis in Strigops habroptila

Class: Quinol/quinone metabolism. Proteins placed by automatic annotation (unreviewed entries).

Member: 4-hydroxybenzoate polyprenyltransferase (EC 2.5.1.39). Genes: UBIAD1 (A0A672U3H8)
  menadiol + (2E,6E,10E)-geranylgeranyl diphosphate = menaquinol-4 + diphosphate [RHEA:74083]
  all-trans-decaprenyl diphosphate + 4-hydroxybenzoate = 4-hydroxy-3-(all-trans-decaprenyl)benzoate + diphosphate [RHEA:44564]
